Organism: Arabidopsis thaliana
Source: MapMan bin assignment (PLAZA 5.0)

Genes assigned to this bin (1):
- AT2G48060 (piezo-type mechanosensitive ion channel component)

MapMan bin: Solute transport > channels > mechanosensitive ion channel (Piezo)
Identifier: 24.3.17
Parent bin: Solute transport > channels
